Organism: Paraburkholderia caffeinitolerans. Proteins placed by automatic annotation (unreviewed entries).

Member: UDP-N-acetylglucosamine diphosphorylase (EC 2.7.7.23); glucosamine-1-phosphate N-acetyltransferase (EC 2.3.1.157). Genes: glmU (LMG28688_00966, A0A6J5FGU1)
  N-acetyl-alpha-D-glucosamine 1-phosphate + UTP + H(+) = UDP-N-acetyl-alpha-D-glucosamine + diphosphate [RHEA:13509]
  alpha-D-glucosamine 1-phosphate + acetyl-CoA = N-acetyl-alpha-D-glucosamine 1-phosphate + CoA + H(+) [RHEA:13725]
Member: UDP-3-O-(3-hydroxymyristoyl)glucosamine N-acyltransferase (EC 2.3.1.191). Genes: lpxD (LMG28688_02844, A0A6J5G248)
  a UDP-3-O-[(3R)-3-hydroxyacyl]-alpha-D-glucosamine + a (3R)-hydroxyacyl-[ACP] = a UDP-2-N,3-O-bis[(3R)-3-hydroxyacyl]-alpha-D-glucosamine + holo-[ACP] + H(+) [RHEA:53836]
Member: lipid-A-disaccharide synthase (EC 2.4.1.182). Genes: lpxB (LMG28688_02841, A0A6J5FZ33)
  a lipid X + a UDP-2-N,3-O-bis[(3R)-3-hydroxyacyl]-alpha-D-glucosamine = a lipid A disaccharide + UDP + H(+) [RHEA:67828]

Pathway: LPS lipid A biosynthesis (bacterial outer membrane biogenesis) in Paraburkholderia caffeinitolerans.
